Muscle contraction

Organism: Dictyostelium discoideum
Source: Reactome R-DDI-397014

Inferred computationally, by protein orthology, from the curated human pathway; names of forms and residue numbers follow that pathway's proteins.

Child pathways:
- Cardiac conduction
- Smooth Muscle Contraction

Members (sub-pathways included) (13): D2, DDB_G0276969, DDB_G0279717, DDB_G0284605, DDB_G0285555, DDB_G0289473, DDB_G0291344, Pde4, cryS, iplA, patA, pde3, redB